AGORA2 Bacteroides xylanisolvens ERR2230097: Glyoxylate and dicarboxylate metabolism
Organism: Bacteroides xylanisolvens ERR2230097
5 reactions and 5 genes.

- glyoxylate + H2O + NAD+ => 2 H+ + NADH + oxalate(2-) in the cytosol. Glyoxylate Oxidase, encoded by ERR2230097.contigs.RAST.CDS.1745.
- glyoxylate + H+ + NADH => glycolate + NAD+ in the cytosol. Glycolate dehydrogenase (NAD) (EC 1.1.1.26), encoded by ERR2230097.contigs.RAST.CDS.3758 and ERR2230097.contigs.RAST.CDS.3758.
- glyoxylate + H+ + NADPH => glycolate + NADP+ in the cytosol. Glycolate Dehydrogenase (NADP) (EC 1.1.1.79), encoded by ERR2230097.contigs.RAST.CDS.3758 and ERR2230097.contigs.RAST.CDS.3758.
- H+ + (S)-lactaldehyde + NADH <=> (S)-propane-1,2-diol + NAD+ in the cytosol. lacaldehyde reductase (S-propane-1,2-diol forming) (EC 1.1.1.77), encoded by ERR2230097.contigs.RAST.CDS.2744.
- 2-phosphonatoglycolate(3-) + H2O => glycolate + phosphate in the cytosol. Phosphoglycolate Phosphatase (EC 3.1.3.18), encoded by ERR2230097.contigs.RAST.CDS.461 or ERR2230097.contigs.RAST.CDS.1032.

Genes: ERR2230097.contigs.RAST.CDS.1745, ERR2230097.contigs.RAST.CDS.3758, ERR2230097.contigs.RAST.CDS.2744, ERR2230097.contigs.RAST.CDS.461, ERR2230097.contigs.RAST.CDS.1032